AGORA2 Citrobacter koseri ATCC BAA 895: Cholesterol metabolism
Organism: Citrobacter koseri ATCC BAA 895
3 reactions and 2 genes.

reaction | equation | compartment | EC | gene rule | PMID
Dimethylallyltranstransferase | Dimethylallyl diphosphate + Isopentenyl diphosphate -> Geranyl diphosphate + Diphosphate | cytosol | 2.5.1.1 | 6666666.58943.peg.2361 | -
Geranyltranstransferase | Geranyl diphosphate + Isopentenyl diphosphate -> Farnesyl diphosphate + Diphosphate | cytosol | 2.5.1.10 | 6666666.58943.peg.2361 | -
Farnesyltranstransferase (Trans, Trans, Cis-Geranylgeranyl Diphosphate-Generating) | Farnesyl diphosphate + Isopentenyl diphosphate -> Diphosphate + trans,trans,cis-Geranylgeranyl diphosphate | cytosol | 2.5.1.- | 6666666.58943.peg.2750 | -

Genes: 6666666.58943.peg.2361, 6666666.58943.peg.2750